Glycerophospholipid metabolism in Cylindrospermopsis curvispora GIHE-G1

Class: Membrane lipid metabolism. Proteins placed by automatic annotation (unreviewed entries).

Member: glycerol-3-phosphate dehydrogenase [NAD(P)(+)] (EC 1.1.1.94); glycerol-3-phosphate dehydrogenase (NAD(+)) (EC 1.1.1.8). Genes: gpsA (IAR63_10260, A0A7H0EX00)
  sn-glycerol 3-phosphate + NAD(+) = dihydroxyacetone phosphate + NADH + H(+) [RHEA:11092]
  sn-glycerol 3-phosphate + NADP(+) = dihydroxyacetone phosphate + NADPH + H(+) [RHEA:11096]
